L-cysteine biosynthesis in Klebsiella pneumoniae subsp. ozaenae

Class: Amino-acid biosynthesis. Proteins placed by automatic annotation (unreviewed entries).

Sub-pathway: L-cysteine from L-serine
Step 2 of 2: cysteine synthase (EC 2.5.1.47). Genes: cysK_1 (NCTC5050_01359, A0A377ZAA1), cysM (NCTC5050_01348, A0A378A5Z1)
  O-acetyl-L-serine + hydrogen sulfide = L-cysteine + acetate [RHEA:14829]
